Organism: Humibacter BT305, genome GCA_003347035.1 (Actinomycetota); 1 of 7 orthologous groups of one pathway present.

- DotG, Type IVB secretion/DNA transfer system protein DotG/IcmE, contains pentapeptide repeats (COG1357): DVJ78_09795 (AXH35655.1, 252 aa), DVJ78_14520 (AXH36467.1, 282 aa)
Not found in this genome: DotC (COG6034), DotD (COG6035), DotE (COG6036), DotF (COG6037), DotH (COG6038), DotN (COG6039)

Pathway or system: Type IVB secretion/DNA transfer system.
